Organism: Bacterioplanoides SCSIO 12839, genome GCF_024397975.1 (Gammaproteobacteria); 8 of 10 orthologous groups of one pathway present.

- ThrA, Homoserine dehydrogenase (COG0460; EC 1.1.1.3): KFF03_RS05565 (WP_255859539.1, 432 aa)
- MetC, Cystathionine gamma-synthase (COG0626; EC 2.5.1.48): KFF03_RS07975 (WP_255860531.1, 404 aa)
- MET2, Homoserine O-acetyltransferase (COG2021; EC 2.3.1.31): KFF03_RS00695 (WP_255858371.1, 387 aa)
- MET17, O-acetylhomoserine sulfhydrylase (COG2873; EC 2.5.1.49): KFF03_RS16710 (WP_255858058.1, 423 aa)
- MetE, Methionine synthase II (cobalamin-independent) (COG0620; EC 2.1.1.14): KFF03_RS14060 (WP_255857548.1, 346 aa)
- MetH1, Methionine synthase I (cobalamin-dependent), methyltransferase domain (COG0646; EC 2.1.1.13): KFF03_RS09400 (WP_255856637.1, 1244 aa)
- MetH2, Methionine synthase I, cobalamin-binding domain (COG1410; EC 2.1.1.13): KFF03_RS09400 (WP_255856637.1, 1244 aa)
- MetK, S-adenosylmethionine synthetase (COG0192; EC 2.5.1.6): KFF03_RS15995 (WP_255857922.1, 403 aa)
Not found in this genome: MetA (COG1897), MetK2 (COG1812)

Pathway or system: Methionine biosynthesis.
